Organism: Acetivibrio straminisolvens JCM 21531. Proteins placed by automatic annotation (unreviewed entries).

Member: tRNA-guanosine(34) preQ1 transglycosylase (EC 2.4.2.29). Genes: tgt (JCM21531_2689, W4V7M1)
  7-aminomethyl-7-carbaguanine + guanosine(34) in tRNA = 7-aminomethyl-7-carbaguanosine(34) in tRNA + guanine [RHEA:24104]
Member: S-adenosylmethionine:tRNA ribosyltransferase-isomerase (EC 2.4.99.17). Genes: queA (JCM21531_2688, W4V6Z7)
  7-aminomethyl-7-carbaguanosine(34) in tRNA + S-adenosyl-L-methionine = epoxyqueuosine(34) in tRNA + adenine + L-methionine + 2 H(+) [RHEA:32155]
Member: epoxyqueuosine reductase (EC 1.17.99.6). Genes: queH (JCM21531_390, W4V2J5)
  epoxyqueuosine(34) in tRNA + AH2 = queuosine(34) in tRNA + A + H2O [RHEA:32159]

Pathway: tRNA-queuosine biosynthesis (trna modification) in Acetivibrio straminisolvens JCM 21531.
